Organism: Bos taurus

Inferred computationally, by protein orthology, from the curated human pathway; names of forms and residue numbers follow that pathway's proteins.

Steps in order:

Step 1. Binding of p85 subunit of PI3K (PIK3R1) to p-ERBB4cyt1 homodimers
Reaction: p-ERBB4cyt1 homodimers [plasma membrane] + PIK3CA:PIK3R1 [cytosol] -> PI3K:p-ERBB4cyt1 [plasma membrane]
Where:
  p-ERBB4cyt1 homodimers = any of p-ERBB4jmAcyt1, p-ERBB4jmBcyt1
  p-ERBB4jmAcyt1 = complex of 2 NRGs/EGF-like ligands:P-ERBB4jmAcyt1
  NRGs/EGF-like ligands:P-ERBB4jmAcyt1 = complex of p-Y1056,Y1188,Y1242-ERBB4 JM-A CYT-1 isoform, NRGs/EGF-like ligands
  p-Y1056,Y1188,Y1242-ERBB4 JM-A CYT-1 isoform: with O4'-phospho-L-tyrosine at 1056, O4'-phospho-L-tyrosine at 1188, O4'-phospho-L-tyrosine at 1242
  NRGs/EGF-like ligands = any of EGF-like growth factors, NRG1/2/3/4
  EGF-like growth factors = any of BTC(32-111), EREG(63-108), HBEGF(63-148)
  NRG1/2/3/4 = any of NRG1, NRG2, NRG3
  p-ERBB4jmBcyt1 = complex of 2 NRGs/EGF-like ligands:P-ERBB4jmBcyt1
  NRGs/EGF-like ligands:P-ERBB4jmBcyt1 = complex of p-Y1046,Y1178,Y1232-ERBB4 JM-B CYT-1 isoform, NRGs/EGF-like ligands
  p-Y1046,Y1178,Y1232-ERBB4 JM-B CYT-1 isoform: with O4'-phospho-L-tyrosine at 1046, O4'-phospho-L-tyrosine at 1178, O4'-phospho-L-tyrosine at 1232
  PIK3CA:PIK3R1 = complex of PIK3CA, PIK3R1
  PI3K:p-ERBB4cyt1 = complex of p-ERBB4cyt1 homodimers, PIK3CA:PIK3R1
PMID: 10722704, 8617750, 18721752
Follows, from another pathway: Trans-autophosphorylation of ERBB4 homodimers
Followed by: step 2
Leads on, in another pathway, to: PI3K phosphorylates PIP2 to PIP3

Step 2. Conversion of PIP2 into PIP3 by PI3K bound to p-ERBB4cyt1 homodimers
Reaction: ATP [cytosol] + PIP2 [plasma membrane] -> ADP [cytosol] + PIP3 [plasma membrane]
Enzyme or catalyst: PI3K:p-ERBB4cyt1 [plasma membrane], 1-phosphatidylinositol-4,5-bisphosphate 3-kinase activity (EC 2.7.1.153)
Where:
  PIP2 = 1-phosphatidyl-1D-myo-inositol 4,5-bisphosphate(5-)
  PIP3 = 1-phosphatidyl-1D-myo-inositol 3,4,5-trisphosphate(7-)
PMID: 10722704

Members (9): BTC, ERBB4, EREG, HBEGF, NRG1, NRG2, NRG3, PIK3CA, PIK3R1

Name of the pathway: PI3K events in ERBB4 signaling
Reactome R-BTA-1250342

Part of: Signaling by ERBB4